Organism: Punica granatum
Source: MapMan bin assignment (PLAZA 5.0)

Genes assigned to this bin (1):
- PGR004G1671

MapMan bin: Redox homeostasis > thiol-based redox regulation > thioredoxin activities > O-type thioredoxin
Identifier: 10.4.3.3
Parent bin: Redox homeostasis > thiol-based redox regulation > thioredoxin activities
